Organism: Mus musculus (translated from human by orthology)

Regulation collected from pathway and interaction resources:
1. Pcdh19 (Protocadherin-19) activates [this gene product] [SIGNOR; PMID 29360992]
2. Signalling regulators without a cited paper, each activates [this gene product]: Uba1, Ube2a, Ube3a [Wang]
3. Phosphorylation at Ser359 by Prkaca [PhosphoSite]

Target: Gabra2
Identifier: P26048
Protein name: Gamma-aminobutyric acid receptor subunit alpha-2